Organism: Fragaria vesca
Source: PlantRegMap
Method: promoter scan with the factor's binding motif, no further support

Genes with the motif in their promoter (563):
gene00100-v1.0-hybrid, gene00389-v1.0-hybrid, gene00401-v1.0-hybrid, gene00538-v1.0-hybrid, gene00577-v1.0-hybrid, gene00605-v1.0-hybrid, gene00767-v1.0-hybrid, gene00781-v1.0-hybrid, gene00866-v1.0-hybrid, gene01052-v1.0-hybrid, gene01236-v1.0-hybrid, gene01260-v1.0-hybrid, gene01261-v1.0-hybrid, gene01450-v1.0-hybrid, gene01665-v1.0-hybrid, gene01942-v1.0-hybrid, gene01943-v1.0-hybrid, gene01984-v1.0-hybrid, gene02200-v1.0-hybrid, gene02218-v1.0-hybrid, gene02280-v1.0-hybrid, gene02287-v1.0-hybrid, gene02461-v1.0-hybrid, gene02488-v1.0-hybrid, gene02583-v1.0-hybrid,
gene02615-v1.0-hybrid, gene02677-v1.0-hybrid, gene02731-v1.0-hybrid, gene03047-v1.0-hybrid, gene03048-v1.0-hybrid, gene03086-v1.0-hybrid, gene03087-v1.0-hybrid, gene03123-v1.0-hybrid, gene03142-v1.0-hybrid, gene03309-v1.0-hybrid, gene03326-v1.0-hybrid, gene03327-v1.0-hybrid, gene03349-v1.0-hybrid, gene03492-v1.0-hybrid, gene03577-v1.0-hybrid, gene03578-v1.0-hybrid, gene03630-v1.0-hybrid, gene03680-v1.0-hybrid, gene03681-v1.0-hybrid, gene03750-v1.0-hybrid, gene03898-v1.0-hybrid, gene03899-v1.0-hybrid, gene03913-v1.0-hybrid, gene03914-v1.0-hybrid, gene03950-v1.0-hybrid,
gene03951-v1.0-hybrid, gene04335-v1.0-hybrid, gene04435-v1.0-hybrid, gene04857-v1.0-hybrid, gene04894-v1.0-hybrid, gene05088-v1.0-hybrid, gene05089-v1.0-hybrid, gene05169-v1.0-hybrid, gene05200-v1.0-hybrid, gene05241-v1.0-hybrid, gene05245-v1.0-hybrid, gene05259-v1.0-hybrid, gene05304-v1.0-hybrid, gene05306-v1.0-hybrid, gene05401-v1.0-hybrid, gene05614-v1.0-hybrid, gene05680-v1.0-hybrid, gene05743-v1.0-hybrid, gene05820-v1.0-hybrid, gene05957-v1.0-hybrid, gene06023-v1.0-hybrid, gene06085-v1.0-hybrid, gene06113-v1.0-hybrid, gene06121-v1.0-hybrid, gene06309-v1.0-hybrid,
gene06406-v1.0-hybrid, gene06502-v1.0-hybrid, gene06560-v1.0-hybrid, gene06561-v1.0-hybrid, gene06567-v1.0-hybrid, gene06601-v1.0-hybrid, gene06612-v1.0-hybrid, gene06625-v1.0-hybrid, gene06721-v1.0-hybrid, gene06749-v1.0-hybrid, gene06785-v1.0-hybrid, gene06893-v1.0-hybrid, gene06894-v1.0-hybrid, gene07079-v1.0-hybrid, gene07508-v1.0-hybrid, gene07546-v1.0-hybrid, gene07553-v1.0-hybrid, gene07624-v1.0-hybrid, gene07688-v1.0-hybrid, gene07711-v1.0-hybrid, gene07898-v1.0-hybrid, gene07928-v1.0-hybrid, gene07929-v1.0-hybrid, gene07961-v1.0-hybrid, gene08044-v1.0-hybrid,
gene08211-v1.0-hybrid, gene08243-v1.0-hybrid, gene08251-v1.0-hybrid, gene08369-v1.0-hybrid, gene08412-v1.0-hybrid, gene08413-v1.0-hybrid, gene08472-v1.0-hybrid, gene08501-v1.0-hybrid, gene08502-v1.0-hybrid, gene08539-v1.0-hybrid, gene08631-v1.0-hybrid, gene08637-v1.0-hybrid, gene08663-v1.0-hybrid, gene08670-v1.0-hybrid, gene08748-v1.0-hybrid, gene08808-v1.0-hybrid, gene08819-v1.0-hybrid, gene08897-v1.0-hybrid, gene09098-v1.0-hybrid, gene09148-v1.0-hybrid, gene09174-v1.0-hybrid, gene09224-v1.0-hybrid, gene09369-v1.0-hybrid, gene09370-v1.0-hybrid, gene09493-v1.0-hybrid,
gene09540-v1.0-hybrid, gene09562-v1.0-hybrid, gene09676-v1.0-hybrid, gene09697-v1.0-hybrid, gene09699-v1.0-hybrid, gene09714-v1.0-hybrid, gene09722-v1.0-hybrid, gene09725-v1.0-hybrid, gene09755-v1.0-hybrid, gene09794-v1.0-hybrid, gene09847-v1.0-hybrid, gene09968-v1.0-hybrid, gene10075-v1.0-hybrid, gene10115-v1.0-hybrid, gene10166-v1.0-hybrid, gene10167-v1.0-hybrid, gene10168-v1.0-hybrid, gene10201-v1.0-hybrid, gene10226-v1.0-hybrid, gene10269-v1.0-hybrid, gene10272-v1.0-hybrid, gene10283-v1.0-hybrid, gene10324-v1.0-hybrid, gene10354-v1.0-hybrid, gene10493-v1.0-hybrid,
gene10552-v1.0-hybrid, gene10648-v1.0-hybrid, gene10668-v1.0-hybrid, gene10724-v1.0-hybrid, gene10774-v1.0-hybrid, gene10775-v1.0-hybrid, gene10818-v1.0-hybrid, gene10940-v1.0-hybrid, gene11039-v1.0-hybrid, gene11044-v1.0-hybrid, gene11071-v1.0-hybrid, gene11107-v1.0-hybrid, gene11248-v1.0-hybrid, gene11282-v1.0-hybrid, gene11308-v1.0-hybrid, gene11331-v1.0-hybrid, gene11494-v1.0-hybrid, gene11536-v1.0-hybrid, gene11537-v1.0-hybrid, gene11580-v1.0-hybrid, gene11587-v1.0-hybrid, gene11779-v1.0-hybrid, gene11835-v1.0-hybrid, gene11920-v1.0-hybrid, gene11966-v1.0-hybrid,
gene12009-v1.0-hybrid, gene12016-v1.0-hybrid, gene12041-v1.0-hybrid, gene12197-v1.0-hybrid, gene12198-v1.0-hybrid, gene12255-v1.0-hybrid, gene12337-v1.0-hybrid, gene12344-v1.0-hybrid, gene12376-v1.0-hybrid, gene12390-v1.0-hybrid, gene12391-v1.0-hybrid, gene12418-v1.0-hybrid, gene12501-v1.0-hybrid, gene12502-v1.0-hybrid, gene12630-v1.0-hybrid, gene12838-v1.0-hybrid, gene12966-v1.0-hybrid, gene13027-v1.0-hybrid, gene13097-v1.0-hybrid, gene13161-v1.0-hybrid, gene13246-v1.0-hybrid, gene13252-v1.0-hybrid, gene13260-v1.0-hybrid, gene13261-v1.0-hybrid, gene13308-v1.0-hybrid,
gene13386-v1.0-hybrid, gene13388-v1.0-hybrid, gene13412-v1.0-hybrid, gene13557-v1.0-hybrid, gene13569-v1.0-hybrid, gene13675-v1.0-hybrid, gene13729-v1.0-hybrid, gene13730-v1.0-hybrid, gene13734-v1.0-hybrid, gene13780-v1.0-hybrid, gene13801-v1.0-hybrid, gene13810-v1.0-hybrid, gene13859-v1.0-hybrid, gene13885-v1.0-hybrid, gene13897-v1.0-hybrid, gene13929-v1.0-hybrid, gene13959-v1.0-hybrid, gene13989-v1.0-hybrid, gene14091-v1.0-hybrid, gene14093-v1.0-hybrid, gene14252-v1.0-hybrid, gene14396-v1.0-hybrid, gene14450-v1.0-hybrid, gene14488-v1.0-hybrid, gene14591-v1.0-hybrid,
gene14609-v1.0-hybrid, gene14636-v1.0-hybrid, gene14673-v1.0-hybrid, gene14693-v1.0-hybrid, gene14700-v1.0-hybrid, gene14718-v1.0-hybrid, gene14751-v1.0-hybrid, gene14801-v1.0-hybrid, gene14806-v1.0-hybrid, gene14865-v1.0-hybrid, gene14866-v1.0-hybrid, gene14879-v1.0-hybrid, gene14938-v1.0-hybrid, gene15006-v1.0-hybrid, gene15046-v1.0-hybrid, gene15130-v1.0-hybrid, gene15223-v1.0-hybrid, gene15225-v1.0-hybrid, gene15342-v1.0-hybrid, gene15677-v1.0-hybrid, gene15709-v1.0-hybrid, gene15761-v1.0-hybrid, gene15941-v1.0-hybrid, gene15942-v1.0-hybrid, gene15976-v1.0-hybrid,
gene15995-v1.0-hybrid, gene16028-v1.0-hybrid, gene16150-v1.0-hybrid, gene16151-v1.0-hybrid, gene16162-v1.0-hybrid, gene16264-v1.0-hybrid, gene16327-v1.0-hybrid, gene16331-v1.0-hybrid, gene16344-v1.0-hybrid, gene16431-v1.0-hybrid, gene16449-v1.0-hybrid, gene16478-v1.0-hybrid, gene16494-v1.0-hybrid, gene16495-v1.0-hybrid, gene16508-v1.0-hybrid, gene16573-v1.0-hybrid, gene16685-v1.0-hybrid, gene16696-v1.0-hybrid, gene16776-v1.0-hybrid, gene16802-v1.0-hybrid, gene16817-v1.0-hybrid, gene16923-v1.0-hybrid, gene16924-v1.0-hybrid, gene16945-v1.0-hybrid, gene16987-v1.0-hybrid,
gene17011-v1.0-hybrid, gene17087-v1.0-hybrid, gene17127-v1.0-hybrid, gene17174-v1.0-hybrid, gene17189-v1.0-hybrid, gene17196-v1.0-hybrid, gene17246-v1.0-hybrid, gene17347-v1.0-hybrid, gene17366-v1.0-hybrid, gene17504-v1.0-hybrid, gene17586-v1.0-hybrid, gene17637-v1.0-hybrid, gene17728-v1.0-hybrid, gene17890-v1.0-hybrid, gene17902-v1.0-hybrid, gene17938-v1.0-hybrid, gene18367-v1.0-hybrid, gene18420-v1.0-hybrid, gene18450-v1.0-hybrid, gene18653-v1.0-hybrid, gene18924-v1.0-hybrid, gene19141-v1.0-hybrid, gene19252-v1.0-hybrid, gene19264-v1.0-hybrid, gene19310-v1.0-hybrid,
gene19447-v1.0-hybrid, gene19508-v1.0-hybrid, gene19571-v1.0-hybrid, gene19591-v1.0-hybrid, gene19619-v1.0-hybrid, gene19670-v1.0-hybrid, gene19778-v1.0-hybrid, gene19790-v1.0-hybrid, gene19868-v1.0-hybrid, gene19895-v1.0-hybrid, gene19994-v1.0-hybrid, gene20030-v1.0-hybrid, gene20135-v1.0-hybrid, gene20141-v1.0-hybrid, gene20205-v1.0-hybrid, gene20223-v1.0-hybrid, gene20251-v1.0-hybrid, gene20383-v1.0-hybrid, gene20419-v1.0-hybrid, gene20505-v1.0-hybrid, gene20525-v1.0-hybrid, gene20587-v1.0-hybrid, gene20695-v1.0-hybrid, gene20736-v1.0-hybrid, gene20737-v1.0-hybrid,
gene20759-v1.0-hybrid, gene20849-v1.0-hybrid, gene20855-v1.0-hybrid, gene20856-v1.0-hybrid, gene20925-v1.0-hybrid, gene20941-v1.0-hybrid, gene20948-v1.0-hybrid, gene20951-v1.0-hybrid, gene20966-v1.0-hybrid, gene21025-v1.0-hybrid, gene21026-v1.0-hybrid, gene21074-v1.0-hybrid, gene21107-v1.0-hybrid, gene21109-v1.0-hybrid, gene21155-v1.0-hybrid, gene21158-v1.0-hybrid, gene21212-v1.0-hybrid, gene21225-v1.0-hybrid, gene21265-v1.0-hybrid, gene21305-v1.0-hybrid, gene21487-v1.0-hybrid, gene21526-v1.0-hybrid, gene21531-v1.0-hybrid, gene21538-v1.0-hybrid, gene21539-v1.0-hybrid,
gene21648-v1.0-hybrid, gene21930-v1.0-hybrid, gene21986-v1.0-hybrid, gene22072-v1.0-hybrid, gene22083-v1.0-hybrid, gene22084-v1.0-hybrid, gene22097-v1.0-hybrid, gene22128-v1.0-hybrid, gene22143-v1.0-hybrid, gene22236-v1.0-hybrid, gene22243-v1.0-hybrid, gene22264-v1.0-hybrid, gene22422-v1.0-hybrid, gene22540-v1.0-hybrid, gene22599-v1.0-hybrid, gene22784-v1.0-hybrid, gene22797-v1.0-hybrid, gene22861-v1.0-hybrid, gene22978-v1.0-hybrid, gene22979-v1.0-hybrid, gene22990-v1.0-hybrid, gene23035-v1.0-hybrid, gene23102-v1.0-hybrid, gene23152-v1.0-hybrid, gene23162-v1.0-hybrid,
gene23207-v1.0-hybrid, gene23243-v1.0-hybrid, gene23348-v1.0-hybrid, gene23354-v1.0-hybrid, gene23363-v1.0-hybrid, gene23364-v1.0-hybrid, gene23561-v1.0-hybrid, gene23596-v1.0-hybrid, gene23623-v1.0-hybrid, gene23707-v1.0-hybrid, gene23709-v1.0-hybrid, gene23730-v1.0-hybrid, gene23759-v1.0-hybrid, gene23760-v1.0-hybrid, gene23920-v1.0-hybrid, gene23946-v1.0-hybrid, gene23948-v1.0-hybrid, gene23949-v1.0-hybrid, gene24076-v1.0-hybrid, gene24124-v1.0-hybrid, gene24222-v1.0-hybrid, gene24360-v1.0-hybrid, gene24433-v1.0-hybrid, gene24452-v1.0-hybrid, gene24466-v1.0-hybrid,
gene24596-v1.0-hybrid, gene24625-v1.0-hybrid, gene24749-v1.0-hybrid, gene24799-v1.0-hybrid, gene24817-v1.0-hybrid, gene24823-v1.0-hybrid, gene24910-v1.0-hybrid, gene24932-v1.0-hybrid, gene25122-v1.0-hybrid, gene25198-v1.0-hybrid, gene25253-v1.0-hybrid, gene25258-v1.0-hybrid, gene25320-v1.0-hybrid, gene25394-v1.0-hybrid, gene25465-v1.0-hybrid, gene25475-v1.0-hybrid, gene25533-v1.0-hybrid, gene25633-v1.0-hybrid, gene25712-v1.0-hybrid, gene25764-v1.0-hybrid, gene25805-v1.0-hybrid, gene25940-v1.0-hybrid, gene25974-v1.0-hybrid, gene25976-v1.0-hybrid, gene26342-v1.0-hybrid,
gene26364-v1.0-hybrid, gene26388-v1.0-hybrid, gene26535-v1.0-hybrid, gene26561-v1.0-hybrid, gene26594-v1.0-hybrid, gene26602-v1.0-hybrid, gene26650-v1.0-hybrid, gene26773-v1.0-hybrid, gene26832-v1.0-hybrid, gene26861-v1.0-hybrid, gene26862-v1.0-hybrid, gene26873-v1.0-hybrid, gene26963-v1.0-hybrid, gene27034-v1.0-hybrid, gene27040-v1.0-hybrid, gene27058-v1.0-hybrid, gene27061-v1.0-hybrid, gene27095-v1.0-hybrid, gene27151-v1.0-hybrid, gene27173-v1.0-hybrid, gene27248-v1.0-hybrid, gene27255-v1.0-hybrid, gene27302-v1.0-hybrid, gene27318-v1.0-hybrid, gene27400-v1.0-hybrid,
gene27492-v1.0-hybrid, gene27510-v1.0-hybrid, gene27601-v1.0-hybrid, gene27617-v1.0-hybrid, gene27626-v1.0-hybrid, gene27724-v1.0-hybrid, gene27750-v1.0-hybrid, gene27901-v1.0-hybrid, gene28029-v1.0-hybrid, gene28156-v1.0-hybrid, gene28157-v1.0-hybrid, gene28165-v1.0-hybrid, gene28218-v1.0-hybrid, gene28336-v1.0-hybrid, gene28421-v1.0-hybrid, gene28522-v1.0-hybrid, gene28648-v1.0-hybrid, gene28655-v1.0-hybrid, gene28733-v1.0-hybrid, gene28800-v1.0-hybrid, gene28810-v1.0-hybrid, gene28854-v1.0-hybrid, gene28871-v1.0-hybrid, gene28921-v1.0-hybrid, gene29007-v1.0-hybrid,
gene29146-v1.0-hybrid, gene29154-v1.0-hybrid, gene29474-v1.0-hybrid, gene29485-v1.0-hybrid, gene29498-v1.0-hybrid, gene29515-v1.0-hybrid, gene29555-v1.0-hybrid, gene29567-v1.0-hybrid, gene29584-v1.0-hybrid, gene29631-v1.0-hybrid, gene29632-v1.0-hybrid, gene29654-v1.0-hybrid, gene29759-v1.0-hybrid, gene29760-v1.0-hybrid, gene29890-v1.0-hybrid, gene30146-v1.0-hybrid, gene30152-v1.0-hybrid, gene30183-v1.0-hybrid, gene30241-v1.0-hybrid, gene30277-v1.0-hybrid, gene30291-v1.0-hybrid, gene30292-v1.0-hybrid, gene30365-v1.0-hybrid, gene30415-v1.0-hybrid, gene30453-v1.0-hybrid,
gene30478-v1.0-hybrid, gene30586-v1.0-hybrid, gene30733-v1.0-hybrid, gene30747-v1.0-hybrid, gene30807-v1.0-hybrid, gene30818-v1.0-hybrid, gene31014-v1.0-hybrid, gene31058-v1.0-hybrid, gene31163-v1.0-hybrid, gene31277-v1.0-hybrid, gene31404-v1.0-hybrid, gene31461-v1.0-hybrid, gene31503-v1.0-hybrid, gene31612-v1.0-hybrid, gene31681-v1.0-hybrid, gene31686-v1.0-hybrid, gene31687-v1.0-hybrid, gene31829-v1.0-hybrid, gene31881-v1.0-hybrid, gene31961-v1.0-hybrid, gene32023-v1.0-hybrid, gene32036-v1.0-hybrid, gene32118-v1.0-hybrid, gene32273-v1.0-hybrid, gene32363-v1.0-hybrid,
gene32364-v1.0-hybrid, gene32372-v1.0-hybrid, gene32384-v1.0-hybrid, gene32451-v1.0-hybrid, gene32455-v1.0-hybrid, gene32469-v1.0-hybrid, gene32507-v1.0-hybrid, gene32512-v1.0-hybrid, gene32612-v1.0-hybrid, gene32644-v1.0-hybrid, gene32652-v1.0-hybrid, gene32654-v1.0-hybrid, gene32661-v1.0-hybrid, gene32685-v1.0-hybrid, gene32688-v1.0-hybrid, gene32700-v1.0-hybrid, gene33900-v1.0-hybrid, gene33940-v1.0-hybrid, gene34191-v1.0-hybrid, gene34378-v1.0-hybrid, gene34473-v1.0-hybrid, gene34554-v1.0-hybrid, gene34564-v1.0-hybrid, gene34591-v1.0-hybrid, gene34753-v1.0-hybrid,
gene34795-v1.0-hybrid, gene34812-v1.0-hybrid, gene34861-v1.0-hybrid, gene34862-v1.0-hybrid, gene34872-v1.0-hybrid, gene34910-v1.0-hybrid, gene35072-v1.0-hybrid, gene35084-v1.0-hybrid, gene35098-v1.0-hybrid, gene35125-v1.0-hybrid, gene35150-v1.0-hybrid, gene35197-v1.0-hybrid, gene35227-v1.0-hybrid

Regulon: gene04810-v1.0-hybrid targets
